Organism: Panthera leo. Proteins placed by automatic annotation (unreviewed entries).

Sub-pathway: nicotinamide D-ribonucleotide from 5-phospho-alpha-D-ribose 1-diphosphate and nicotinamide
Step 1 of 1: nicotinamide phosphoribosyltransferase (EC 2.4.2.12). Genes: NAMPT (A0A8C9D2J9)
  beta-nicotinamide D-ribonucleotide + diphosphate = 5-phospho-alpha-D-ribose 1-diphosphate + nicotinamide + H(+) [RHEA:16149]

Sub-pathway: nicotinate D-ribonucleotide from nicotinate
Step 1 of 1: nicotinate phosphoribosyltransferase (EC 6.3.4.21). Genes: ENSPLOG00000000197.1 (A0A8C8W9B4)
  5-phospho-alpha-D-ribose 1-diphosphate + nicotinate + ATP + H2O = nicotinate beta-D-ribonucleotide + ADP + phosphate + diphosphate [RHEA:36163]

Sub-pathway: quinolinate from L-kynurenine
Step 1 of 3: kynurenine 3-monooxygenase (EC 1.14.13.9). Genes: KMO (A0A8C8X815)
  L-kynurenine + NADPH + O2 + H(+) = 3-hydroxy-L-kynurenine + NADP(+) + H2O [RHEA:20545]
Step 2 of 3: kynureninase (EC 3.7.1.3). Genes: KYNU (A0A8C8WNM4)
  L-kynurenine + H2O = anthranilate + L-alanine + H(+) [RHEA:16813]
  3-hydroxy-L-kynurenine + H2O = 3-hydroxyanthranilate + L-alanine + H(+) [RHEA:25143]
Step 3 of 3: 3-hydroxyanthranilate 3,4-dioxygenase (EC 1.13.11.6). Genes: HAAO (A0A8C8X540)
  3-hydroxyanthranilate + O2 = (2Z,4Z)-2-amino-3-carboxymuconate 6-semialdehyde [RHEA:17953]

Sub-pathway: nicotinate D-ribonucleotide from quinolinate
Step 1 of 1: nicotinate-nucleotide diphosphorylase (carboxylating) (EC 2.4.2.19). Genes: QPRT (A0A8C9DBC0)
  nicotinate beta-D-ribonucleotide + CO2 + diphosphate = quinolinate + 5-phospho-alpha-D-ribose 1-diphosphate + 2 H(+) [RHEA:12733]

Sub-pathway: deamido-NAD(+) from nicotinate D-ribonucleotide
Step 1 of 1: nicotinate-nucleotide adenylyltransferase (EC 2.7.7.18); nicotinamide-nucleotide adenylyltransferase (EC 2.7.7.1). Genes: NMNAT2 (A0A8C8Y5I6), NMNAT1 (A0A8C9D4D8), NMNAT3 (A0A8C9D746)
  nicotinate beta-D-ribonucleotide + ATP + H(+) = deamido-NAD(+) + diphosphate [RHEA:22860]
  beta-nicotinamide D-ribonucleotide + ATP + H(+) = diphosphate + NAD(+) [RHEA:21360]

Not placed at a step:
Other members. Genes: ENSPLOG00000017610.1 (A0A8C8XTN3)

Pathway: NAD(+) biosynthesis (cofactor biosynthesis) in Panthera leo.
